Phytohormone action > salicylic acid > perception and signal transduction
Lotus japonicus, MapMan bin assignment (MapMan store resource 543)

Identifier: 11.8.2
Parent bin: Phytohormone action > salicylic acid
Child terms with annotated genes: Phytohormone action > salicylic acid > perception and signal transduction > receptor protein (NPR3/4) (2); Phytohormone action > salicylic acid > perception and signal transduction > receptor protein (NPR1) (1)

Phytohormone action > salicylic acid > perception and signal transduction > receptor protein (NPR3/4) (2):
- lotjagi1g1v0045800
- lotjagi6g1v0275700

Phytohormone action > salicylic acid > perception and signal transduction > receptor protein (NPR1) (1):
lotjagi6g1v0230400_lc
